thiazole biosynthesis III (eukaryotes)

Organism: Eutrema salsugineum
Source: EsalsugineumCyc enzyme list, placed on PMN pathways by enzyme name (computationally predicted pathway/genome database)

Steps:
1. glycine + a [protein]-L-cysteine + NAD+ => 2-carboxylate-4-methyl-5-beta-(ethyl adenosine 5-diphosphate) thiazole + nicotinamide + a [protein]-2-aminoprop-2-enoate + 3 H2O + 2 H+ (EC 2.4.2.60; RXNQT-4300)
   enzyme: thiazole synthase (eucaryotic), encoded by THHALV10013978M.G
2. 2-carboxylate-4-methyl-5-beta-(ethyl adenosine 5-diphosphate) thiazole + H2O => AMP + 4-methyl-5-(2-phosphooxyethyl)thiazole + CO2 + H+ (RXNQT-4301)
   enzyme: 4-methyl-5-(2-phosphonooxyethyl)thiazole synthase, encoded by THHALV10013978M.G

Genes (1): THHALV10013978M.G

Identifier: PWY-6909
Pathway class: Thiazole Biosynthesis
Part of: superpathway of thiamine diphosphate biosynthesis III (eukaryotes)
Linked pathways: 4-methyl-5-(2-phosphooxyethyl)thiazole -> thiamine diphosphate biosynthesis IV (eukaryotes)
Evidence in the reference record: experimental
References: PMID 8790291, 18652458, 22031445

Summary (from the reference record of this pathway):
General Background Thiamin diphosphate, also known as vitamin B1, is known to play a fundamental role in energy metabolism. It is an essential cofactor for a variety of enzymes such as transketolase, pyruvate dehydrogenase, pyruvate decarboxylase, and α-ketoglutarate dehydrogenase [PMID 15326535]. Its discovery followed from the original early research on the anti-beriberi factor found in rice bran. Beriberi, a neurological disease, was particularly prevalent in Asia, where the refining of rice resulted in the removal of the thiamin-containing husk. Thiamin is synthesized de novo by microorganisms, plants and some lower eukaryotes (e.g. Plasmodium), but not by higher eukaryotes, which must obtain it through their diet. About This Pathway Thiamin phosphate is formed by the coupling of two moieties, the pyrimidine 4-amino-2-methyl-5-(diphosphomethyl)pyrimidine and the thiazole 4-methyl-5-(2-phosphooxyethyl)thiazole, which are produced by two different pathways. This pathway describes the formation of the thiazole moiety in eukaryotes. Genetic studies in Saccharomyces cerevisiae have demonstrated that THI4 is the only gene required for thiamin thiazole formation [PMID 7941734]. The donor of the sulfur incorporated in adenylated thiazole was elusive for a long time. It has been shown that THI4 promotes a very unusual chemical reaction in which it acts as a co-substrate and supplies the sulfur through an iron-dependent transfer from an internal cysteine amino acid residue (Cys-205) to the reaction product. The reaction converts Cys-205 to 2-aminoprop-2-enoate and renders THI4 inactive. Hence, THI4 represents a single-turnover (suicide) enzyme [PMID 22031445]. Insofar THI4 resembles another single-turnover enzyme, i.e. 4-amino-2-methyl-5-phosphomethylpyrimidine synthase (THI5) which is involved in the pyrimidine moiety formation in Saccharomyces cerevisiae (see 4-amino-2-methyl-5-diphosphomethylpyrimidine biosynthesis (yeast)). The protein, overexpressed in Escherichia coli, copurified with its product (adenylated thiazole) and two additional adenylated intermediates that shed light on its complex mechanism [PMID 18652458]. Similarly, in the plant Arabidopsis thaliana the multifunctional protein THI1 is sufficient for thiazole production. While it has been shown that NAD and glycine are substrates for the enzyme, the exact source of sulfur for THI1 is still not known. The THI1 protein localizes to the chloroplasts, suggesting that this part of the pathway occurs in this organelle [PMID 11575719, 18048325, 17174261, 18332905]. However, THI1 can also localize to the mitochondria [PMID 11575719], and the downstream TPK1 and TPK2 enzymes are both cytosolic in Arabidopsis [PMID 17611796], suggesting that intermediates in the vitamin B1 biosynthesis pathway may need to be transported out of organelles for thiamine diphosphate synthesis to be completed.
